A KEGG organism pathway
Organism: Prevotella mikamonis GTC17253
Projected from a reference pathway through KEGG orthologs, so not all of it need apply to this organism.
Only part of this genome's gene assignments is listed here.

Reactions:
Thiamin monophosphate => Thiamin diphosphate. ATP + Thiamin monophosphate <=> ADP + Thiamin diphosphate (R00617, EC 2.7.4.16). Catalysed by thiamine-monophosphate kinase: thiL (GTC17253_02430).

The pathway described above: Thiamine metabolism - Prevotella mikamonis GTC17253
KEGG pathway pmik00730
Class: Metabolism > Metabolism of cofactors and vitamins

Modules complete in this genome:
Thiamine biosynthesis, archaea, AIR (+ NAD+) => TMP/TPP (M00896)
